Gluconeogenesis in Proteus columbae

Class: Carbohydrate biosynthesis. Proteins placed by automatic annotation (unreviewed entries).

Member: pyruvate, water dikinase (EC 2.7.9.2). Genes: ppsA (F1325_08485, A0A6I7D3Q6)
  pyruvate + ATP + H2O = phosphoenolpyruvate + AMP + phosphate + 2 H(+) [RHEA:11364]
Member: glucose-6-phosphate isomerase (EC 5.3.1.9). Genes: pgi (F1325_17270, A0A6I7D856)
  alpha-D-glucose 6-phosphate = beta-D-fructose 6-phosphate [RHEA:11816]
Member: triose-phosphate isomerase (EC 5.3.1.1). Genes: tpiA (F1325_00355, A0A6I7CZK2)
  D-glyceraldehyde 3-phosphate = dihydroxyacetone phosphate [RHEA:18585]
Member: phosphoenolpyruvate carboxykinase (ATP) (EC 4.1.1.49). Genes: pckA (F1325_18645, A0A6I7DHI7)
  oxaloacetate + ATP = phosphoenolpyruvate + ADP + CO2 [RHEA:18617]
